MapMan bin: Lipid metabolism > lipid degradation > glycerol metabolism
Species: Asparagus officinalis
Database: MapMan bin assignment (PLAZA 5.0)
Identifier: 5.7.4
Parent bin: Lipid metabolism > lipid degradation
Child terms with annotated genes: Lipid metabolism > lipid degradation > glycerol metabolism > glycerol-3-phosphatase (1); Lipid metabolism > lipid degradation > glycerol metabolism > glycerol kinase (1); Lipid metabolism > lipid degradation > glycerol metabolism > NAD-dependent glycerol-3-phosphate dehydrogenase (3); Lipid metabolism > lipid degradation > glycerol metabolism > FAD-dependent glycerol-3-phosphate dehydrogenase (1)

Lipid metabolism > lipid degradation > glycerol metabolism > glycerol-3-phosphatase (1):
- evm.TU.AsparagusV1_05.3481.V1.1

Lipid metabolism > lipid degradation > glycerol metabolism > glycerol kinase (1):
- evm.TU.AsparagusV1_03.3129.V1.1

Lipid metabolism > lipid degradation > glycerol metabolism > NAD-dependent glycerol-3-phosphate dehydrogenase (3):
- evm.TU.AsparagusV1_02.1918.V1.1
- evm.TU.AsparagusV1_07.1538.V1.1
- evm.TU.AsparagusV1_07.2295.V1.1

Lipid metabolism > lipid degradation > glycerol metabolism > FAD-dependent glycerol-3-phosphate dehydrogenase (1):
- evm.TU.AsparagusV1_04.1294.V1.1
